One subsystem of EMBL GEMs Rhizobium etli CFN 42, a genome-scale metabolic model of Rhizobium etli CFN 42: 3 reactions and 3 genes.
The model file names no subsystems; reactions are grouped by the subsystem or pathway that their identifiers have in BiGG, VMH, KEGG or MetaCyc, so a group may be only a fragment of its pathway.

reaction | equation | compartment | EC | gene rule | PMID
Ribitol transport in via proton symporter | H+ [extracellular space] + Ribitol [extracellular space] => H+ [cytosol] + Ribitol [cytosol] | several | - | - | -
Ribitol dehydrogenase | NAD+ + Ribitol <=> H+ + NADH + D-Ribulose | cytosol | 1.1.1.56 | WP_011427848.1 | -
RBK Dr | ATP + D-Ribulose => ADP + H+ + D-Ribulose 5-phosphate | cytosol | 2.7.1.16, 2.7.1.47 | WP_011425994.1 or WP_011426889.1 | -

Genes: WP_011425994.1, WP_011426889.1, WP_011427848.1

Subsystem: Pentose and glucuronate interconversions